Guanine degradation in Aurantimonas aggregata

Class: Purine metabolism. Proteins placed by automatic annotation (unreviewed entries).

Sub-pathway: xanthine from guanine
Step 1 of 1: guanine deaminase (EC 3.5.4.3). Genes: guaD (GTW51_11485, A0A6L9MIB9)
  guanine + H2O + H(+) = xanthine + NH4(+) [RHEA:14665]
